Organism: Micromonospora jinlongensis. Proteins placed by automatic annotation (unreviewed entries).

Member: UDP-N-acetylglucosamine diphosphorylase (EC 2.7.7.23); glucosamine-1-phosphate N-acetyltransferase (EC 2.3.1.157). Genes: glmU (HNR22_004597, A0A7Y9X5S3)
  N-acetyl-alpha-D-glucosamine 1-phosphate + UTP + H(+) = UDP-N-acetyl-alpha-D-glucosamine + diphosphate [RHEA:13509]
  alpha-D-glucosamine 1-phosphate + acetyl-CoA = N-acetyl-alpha-D-glucosamine 1-phosphate + CoA + H(+) [RHEA:13725]

Pathway: LPS lipid A biosynthesis (bacterial outer membrane biogenesis) in Micromonospora jinlongensis.
